Biotin biosynthesis in Mycolicibacterium vaccae ATCC 25954

Class: Cofactor biosynthesis. Proteins placed by automatic annotation (unreviewed entries).

Sub-pathway: 7,8-diaminononanoate from 8-amino-7-oxononanoate (SAM route)
Step 1 of 1: adenosylmethionine--8-amino-7-oxononanoate transaminase (EC 2.6.1.62). Genes: bioA (MVAC_19748, K0UJT8)
  (8S)-8-amino-7-oxononanoate + S-adenosyl-L-methionine = S-adenosyl-4-methylsulfanyl-2-oxobutanoate + (7R,8S)-7,8-diammoniononanoate [RHEA:16861]

Sub-pathway: biotin from 7,8-diaminononanoate
Step 1 of 2: dethiobiotin synthase (EC 6.3.3.3). Genes: bioD (MVAC_19758, K0UWW5)
  (7R,8S)-7,8-diammoniononanoate + CO2 + ATP = (4R,5S)-dethiobiotin + ADP + phosphate + 3 H(+) [RHEA:15805]
Step 2 of 2: biotin synthase (EC 2.8.1.6). Genes: bioB (MVAC_19773, K0UJU2)
  (4R,5S)-dethiobiotin + (sulfur carrier)-SH + 2 reduced [2Fe-2S]-[ferredoxin] + 2 S-adenosyl-L-methionine = (sulfur carrier)-H + biotin + 2 5'-deoxyadenosine + 2 L-methionine + 2 oxidized [2Fe-2S]-[ferredoxin] [RHEA:22060]
